Pentose phosphate pathway in Chryseobacterium soli

Class: Carbohydrate degradation. Proteins placed by automatic annotation (unreviewed entries).

Sub-pathway: D-glyceraldehyde 3-phosphate and beta-D-fructose 6-phosphate from D-ribose 5-phosphate and D-xylulose 5-phosphate (non-oxidative stage)
Step 2 of 3: transaldolase (EC 2.2.1.2). Genes: tal (IW15_12565, A0A086A6R8)
  D-sedoheptulose 7-phosphate + D-glyceraldehyde 3-phosphate = D-erythrose 4-phosphate + beta-D-fructose 6-phosphate [RHEA:17053]

Sub-pathway: D-ribulose 5-phosphate from D-glucose 6-phosphate (oxidative stage)
Step 1 of 3: glucose-6-phosphate dehydrogenase (NADP(+)) (EC 1.1.1.49); glucose-6-phosphate dehydrogenase [NAD(P)(+)] (EC 1.1.1.363). Genes: zwf (IW15_12885, A0A086A6X3)
  D-glucose 6-phosphate + NADP(+) = 6-phospho-D-glucono-1,5-lactone + NADPH + H(+) [RHEA:15841]
Step 2 of 3: 6-phosphogluconolactonase (EC 3.1.1.31). Genes: pgl (IW15_12880, A0A086A6X2)
  6-phospho-D-glucono-1,5-lactone + H2O = 6-phospho-D-gluconate + H(+) [RHEA:12556]
Step 3 of 3: phosphogluconate dehydrogenase (NADP(+)-dependent, decarboxylating) (EC 1.1.1.44). Genes: IW15_12890 (A0A086A6X4)
  6-phospho-D-gluconate + NADP(+) = D-ribulose 5-phosphate + CO2 + NADPH [RHEA:10116]
